L-tryptophan biosynthesis in Vasconcelosia minhoensis LEGE 07310

Class: Amino-acid biosynthesis. Proteins placed by automatic annotation (unreviewed entries).

Sub-pathway: L-tryptophan from chorismate
Step 1 of 5: anthranilate synthase (EC 4.1.3.27). Genes: IQ241_13380 (A0A8J7A7E4)
  chorismate + L-glutamine = anthranilate + pyruvate + L-glutamate + H(+) [RHEA:21732]
Step 2 of 5: anthranilate phosphoribosyltransferase (EC 2.4.2.18). Genes: trpD (IQ241_02245, A0A8J7AAV7), trpD (IQ241_09470, A0A8J7DN08)
  N-(5-phospho-beta-D-ribosyl)anthranilate + diphosphate = 5-phospho-alpha-D-ribose 1-diphosphate + anthranilate [RHEA:11768]
Step 3 of 5: phosphoribosylanthranilate isomerase (EC 5.3.1.24). Genes: trpF (IQ241_05535, A0A8J7DMI9)
  N-(5-phospho-beta-D-ribosyl)anthranilate = 1-(2-carboxyphenylamino)-1-deoxy-D-ribulose 5-phosphate [RHEA:21540]
Step 4 of 5: indole-3-glycerol-phosphate synthase (EC 4.1.1.48). Genes: trpC (IQ241_13385, A0A8J7AWA0), trpC (IQ241_12225, A0A8J7DNF2)
  1-(2-carboxyphenylamino)-1-deoxy-D-ribulose 5-phosphate + H(+) = (1S,2R)-1-C-(indol-3-yl)glycerol 3-phosphate + CO2 + H2O [RHEA:23476]
Step 5 of 5: tryptophan synthase (EC 4.2.1.20). Genes: trpB (IQ241_12445, A0A8J7A738), trpA (IQ241_10240, A0A8J7AP39), trpB (IQ241_13395, A0A8J7DNL5), trpA (IQ241_13390, A0A8J7DRD5)
  (1S,2R)-1-C-(indol-3-yl)glycerol 3-phosphate + L-serine = D-glyceraldehyde 3-phosphate + L-tryptophan + H2O [RHEA:10532]
